Glutamine biosynthesis in Thermobaculum terrenum ATCC BAA-798

Genome GCF_000025005.1 (Chloroflexota); 6 of 6 orthologous groups present.

- GdhA, Glutamate dehydrogenase (COG0334; EC 1.4.1.2;EC 1.4.1.4): TTER_RS04050 (WP_012874757.1, 419 aa)
- GlnA, Glutamine synthetase (COG0174; EC 6.3.1.2): TTER_RS07045 (WP_012875331.1, 450 aa), TTER_RS07050 (WP_012875332.1, 471 aa)
- GltB1, Glutamate synthase domain 1 (COG0067; EC 1.4.1.13): TTER_RS02355 (WP_012874430.1, 1525 aa)
- GltB2, Glutamate synthase domain 2 (COG0069; EC 1.4.1.13): TTER_RS02355 (WP_012874430.1, 1525 aa)
- GltB3, Glutamate synthase domain 3 (COG0070; EC 1.4.1.13): TTER_RS02355 (WP_012874430.1, 1525 aa)
- GltD, NADPH-dependent glutamate synthase small chain (COG0493; EC 1.4.1.13): TTER_RS02350 (WP_012874429.1, 489 aa)
